Pantothenate and CoA biosynthesis - Pseudoliparis swirei (Mariana hadal snailfish)
KEGG pathway pswi00770
Organism: Pseudoliparis swirei (Mariana hadal snailfish) (Eukaryotes > Animals > Fishes > other Teleostei)
Genes are placed on KEGG's reference pathway by orthology. The organism may not use every step.
Class: Metabolism > Metabolism of cofactors and vitamins

[Coenzyme A biosynthesis, pantothenate => CoA (module M00120, complete in this genome)]
Step 1: Pantothenate => D-4'-Phosphopantothenate. ATP + Pantothenate <=> ADP + D-4'-Phosphopantothenate (R03018, EC 2.7.1.33). Catalysed by type II pantothenate kinase: pank2 (130201864).
Step 2: D-4'-Phosphopantothenate => (R)-4'-Phosphopantothenoyl-L-cysteine. ATP + D-4'-Phosphopantothenate + L-Cysteine <=> AMP + Diphosphate + (R)-4'-Phosphopantothenoyl-L-cysteine (R04230, EC 6.3.2.51). Catalysed by phosphopantothenate---cysteine ligase (ATP): ppcs (130208905).
Step 3: (R)-4'-Phosphopantothenoyl-L-cysteine => Pantetheine 4'-phosphate. (R)-4'-Phosphopantothenoyl-L-cysteine <=> Pantetheine 4'-phosphate + CO2 (R03269, EC 4.1.1.36). Catalysed by phosphopantothenoylcysteine decarboxylase: ppcdc (130195245).
Step 4: Pantetheine 4'-phosphate <=> Dephospho-CoA. ATP + Pantetheine 4'-phosphate <=> Diphosphate + Dephospho-CoA (R03035, EC 2.7.7.3). Catalysed by phosphopantetheine adenylyltransferase / dephospho-CoA kinase: coasy (130203417).
Step 5: Dephospho-CoA => CoA. ATP + Dephospho-CoA <=> ADP + CoA (R00130, EC 2.7.1.24). Catalysed by dephospho-CoA kinase: dcakd (130203535); phosphopantetheine adenylyltransferase / dephospho-CoA kinase: coasy.

[Pyrimidine degradation, uracil => beta-alanine, thymine => 3-aminoisobutanoate (module M00046, complete in this genome)]
Step 1: Uracil <=> 5,6-Dihydrouracil. 5,6-Dihydrouracil + NADP+ <=> Uracil + NADPH + H+ (R00978, EC 1.3.1.2). Catalysed by dihydropyrimidine dehydrogenase (NADP+): dpydb (130198170).
Step 2: 5,6-Dihydrouracil => 3-Ureidopropionate. 5,6-Dihydrouracil + H2O <=> 3-Ureidopropionate (R02269, EC 3.5.2.2). Catalysed by dihydropyrimidinase: dpys (130213254).
Step 3: 3-Ureidopropionate => beta-Alanine. 3-Ureidopropionate + H2O <=> beta-Alanine + CO2 + Ammonia (R00905, EC 3.5.1.6). Catalysed by beta-ureidopropionase: upb1 (130196752).
Step 4: New starting compound: Thymine => (R)-5,6-Dihydrothymine. (R)-5,6-Dihydrothymine + NADP+ <=> Thymine + NADPH + H+ (R01415, EC 1.3.1.2). Catalysed by dihydropyrimidine dehydrogenase (NADP+): dpydb.
Step 5: (R)-5,6-Dihydrothymine => (R)-3-Ureidoisobutyrate. (R)-5,6-Dihydrothymine + H2O <=> (R)-3-Ureidoisobutyrate (R03055, EC 3.5.2.2). Catalysed by dihydropyrimidinase: dpys.
Step 6: (R)-3-Ureidoisobutyrate => (R)-3-Amino-2-methylpropanoate. (R)-3-Ureidoisobutyrate + H2O <=> (R)-3-Amino-2-methylpropanoate + CO2 + Ammonia (R04666, EC 3.5.1.6). Catalysed by beta-ureidopropionase: upb1.

[Further reactions]
  L-Valine <=> 3-Methyl-2-oxobutanoic acid. L-Valine + 2-Oxoglutarate <=> 3-Methyl-2-oxobutanoic acid + L-Glutamate (R01214, EC 2.6.1.42). Catalysed by branched-chain amino acid aminotransferase: 130188690, bcat1 (130200263).
  L-Aspartate => beta-Alanine. L-Aspartate <=> beta-Alanine + CO2 (R00489, EC 4.1.1.11). Catalysed by sulfinoalanine decarboxylase / aspartate 1-decarboxylase: csad (130199983).
  3-Aminopropanal => beta-Alanine. 3-Aminopropanal + NAD+ + H2O <=> beta-Alanine + NADH + H+ (R00904, EC 1.2.1.3). Catalysed by aldehyde dehydrogenase (NAD+): aldh16a1 (130189369), 130191835, 130210383, 130210384.
  Pantetheine 4'-phosphate <=> Dephospho-CoA. Dephospho-CoA + H2O <=> Pantetheine 4'-phosphate + AMP (R03036, EC 3.6.1.9). Catalysed by ectonucleotide pyrophosphatase/phosphodiesterase family member 1/3: enpp1 (130202531), 130212017.
  CoA + Apo-[acyl-carrier protein] => Acyl-carrier protein + Adenosine 3',5'-bisphosphate. CoA + Apo-[acyl-carrier protein] <=> Adenosine 3',5'-bisphosphate + Acyl-carrier protein (R01625, EC 2.7.8.-). Catalysed by 4'-phosphopantetheinyl transferase: aasdhppt (130211093).
  Pantetheine => Pantetheine 4'-phosphate. ATP + Pantetheine <=> ADP + Pantetheine 4'-phosphate (R02971, EC 2.7.1.33). Catalysed by type II pantothenate kinase: pank2.
  N-((R)-Pantothenoyl)-L-cysteine => (R)-4'-Phosphopantothenoyl-L-cysteine. ATP + N-((R)-Pantothenoyl)-L-cysteine <=> ADP + (R)-4'-Phosphopantothenoyl-L-cysteine (R04391, EC 2.7.1.33). Catalysed by type II pantothenate kinase: pank2.

[Modules complete in this genome]
  Pyrimidine degradation, uracil => beta-alanine, thymine => 3-aminoisobutanoate (M00046)
  Coenzyme A biosynthesis, pantothenate => CoA (M00120)
